Organism: Nocardiopsis algeriensis. Proteins placed by automatic annotation (unreviewed entries).

Sub-pathway: 5-aminolevulinate from L-glutamyl-tRNA(Glu)
Step 1 of 2: glutamyl-tRNA reductase (EC 1.2.1.70). Genes: hemA (FHS13_000236, A0A841IPX3)
  (S)-4-amino-5-oxopentanoate + tRNA(Glu) + NADP(+) = L-glutamyl-tRNA(Glu) + NADPH + H(+) [RHEA:12344]
Step 2 of 2: glutamate-1-semialdehyde 2,1-aminomutase (EC 5.4.3.8). Genes: hemL (FHS13_000225, A0A841IHQ1)
  (S)-4-amino-5-oxopentanoate = 5-aminolevulinate [RHEA:14265]

Sub-pathway: coproporphyrinogen-III from 5-aminolevulinate
Step 1 of 4: porphobilinogen synthase (EC 4.2.1.24). Genes: FHS13_000233 (A0A841INM3)
  2 5-aminolevulinate = porphobilinogen + 2 H2O + H(+) [RHEA:24064]
Step 4 of 4: uroporphyrinogen decarboxylase (EC 4.1.1.37). Genes: hemE (FHS13_001574, A0A841ISQ1)
  uroporphyrinogen III + 4 H(+) = coproporphyrinogen III + 4 CO2 [RHEA:19865]

Pathway: protoporphyrin-IX biosynthesis (porphyrin-containing compound metabolism) in Nocardiopsis algeriensis.
